DTMP biosynthesis via salvage pathway in Callithrix jacchus

Class: Pyrimidine metabolism. Proteins placed by automatic annotation (unreviewed entries).

Sub-pathway: dTMP from thymine
Step 1 of 2: thymidine phosphorylase (EC 2.4.2.4); pyrimidine-nucleoside phosphorylase (EC 2.4.2.2). Genes: TYMP (F7HIG3)
  thymidine + phosphate = 2-deoxy-alpha-D-ribose 1-phosphate + thymine [RHEA:16037]
